Organism: Phyllostachys edulis
Source: MapMan bin assignment (PLAZA 5.0)

Genes assigned to this bin (2):
- PH02Gene36600
- PH02Gene24020

MapMan bin: Lipid metabolism > glycerolipid biosynthesis > phosphatidylethanolamine > mitochondrial phosphatidylserine decarboxylation pathway > membrane juxtaposition-dependent route > MICOS complex > component Mic60
Identifier: 5.2.4.3.2.1.1
Parent bin: Lipid metabolism > glycerolipid biosynthesis > phosphatidylethanolamine > mitochondrial phosphatidylserine decarboxylation pathway > membrane juxtaposition-dependent route > MICOS complex
